# Amino acid metabolism > degradation > branched-chain amino acid > leucine > methylcrotonoyl-CoA carboxylase heterodimer > subunit beta

Organism: Beta vulgaris
Source: MapMan bin assignment (PLAZA 5.0)

Genes assigned to this bin (1):
- EL10Ac1g02230

Identifier: 4.2.7.5.1.2
Parent bin: Amino acid metabolism > degradation > branched-chain amino acid > leucine > methylcrotonoyl-CoA carboxylase heterodimer
